Aminobenzoate degradation - Acinetobacter guillouiae
KEGG pathway agu00627
Organism: Acinetobacter guillouiae (Prokaryotes > Bacteria > other Gammaproteobacteria > Acinetobacter)
Genes are placed on KEGG's reference pathway by orthology. The organism may not use every step.
Class: Metabolism > Xenobiotics biodegradation and metabolism

Anthranilate degradation, anthranilate => catechol (module M00637, complete in this genome)
1) Anthranilate => Catechol. Anthranilate + Oxygen + NADH + H+ <=> Catechol + Ammonia + CO2 + NAD+ (R00823, EC 1.14.12.1). Catalysed by anthranilate 1,2-dioxygenase (deaminating, decarboxylating) large subunit: antA (AS4_15290); anthranilate 1,2-dioxygenase (deaminating, decarboxylating) small subunit: antB (AS4_15280); anthranilate 1,2-dioxygenase reductase component: antC (AS4_15270). Alternatively: Anthranilate + Oxygen + NADPH + H+ <=> Catechol + Ammonia + CO2 + NADP+ (R00825, EC 1.14.12.1). Catalysed by anthranilate 1,2-dioxygenase (deaminating, decarboxylating) large subunit: antA; anthranilate 1,2-dioxygenase (deaminating, decarboxylating) small subunit: antB; anthranilate 1,2-dioxygenase reductase component: antC.

Further reactions
Benzoyl phosphate => Benzoate. Benzoyl phosphate + H2O <=> Benzoate + Orthophosphate (R01421, EC 3.6.1.7). Catalysed by acylphosphatase: acyP (AS4_25880).
Vanillate => 3,4-Dihydroxybenzoate. Vanillate + Oxygen + NADH + H+ <=> 3,4-Dihydroxybenzoate + NAD+ + H2O + Formaldehyde (R05274, EC 1.14.13.82). Catalysed by vanillate monooxygenase: vanA (AS4_34520); vanillate monooxygenase ferredoxin subunit: vanB (AS4_34530).
4-Hydroxybenzaldehyde => 4-Hydroxybenzoate. 4-Hydroxybenzaldehyde + NAD+ + H2O <=> 4-Hydroxybenzoate + NADH + H+ (R01293, EC 1.2.1.28). Catalysed by benzaldehyde dehydrogenase (NAD): areC (AS4_15680).
Benzaldehyde => Benzoate. Benzaldehyde + NAD+ + H2O <=> Benzoate + NADH + H+ (R01419, EC 1.2.1.28). Catalysed by benzaldehyde dehydrogenase (NAD): areC.
Crotonoyl-CoA => (S)-3-Hydroxybutanoyl-CoA. (S)-3-Hydroxybutanoyl-CoA <=> Crotonoyl-CoA + H2O (R03026, EC 4.2.1.17). Catalysed by enoyl-CoA hydratase: dcaE (AS4_15930), AS4_21910, paaF (AS4_34700).
Thiobenzamide => Thiobenzamide S-oxide. Thiobenzamide + Oxygen + NADPH + H+ <=> Thiobenzamide S-oxide + NADP+ + H2O (R07836, EC 1.14.13.-). Catalysed by monooxygenase: AS4_38890.
Thiobenzamide S-oxide => Thiobenzamide S,S-dioxide. Thiobenzamide S-oxide + NADPH + H+ + Oxygen <=> Thiobenzamide S,S-dioxide + NADP+ + H2O (R07837, EC 1.14.13.-). Catalysed by monooxygenase: AS4_38890.
Benzonitrile => Benzoate. Benzonitrile + 2 H2O <=> Benzoate + Ammonia (R05591, EC 3.5.5.1). Catalysed by nitrilase: AS4_01230.
Benzamide => Benzoate. Benzamide + H2O <=> Benzoate + Ammonia (R05590, EC 3.5.1.4). Catalysed by amidase: gatA (AS4_15370), AS4_24160.

Modules complete in this genome
Anthranilate degradation, anthranilate => catechol (M00637)
